(S)-3-hydroxy-3-methylglutaryl-CoA degradation in Halomonas icarae

Class: Metabolic intermediate metabolism. Proteins placed by automatic annotation (unreviewed entries).

Sub-pathway: acetoacetate from (S)-3-hydroxy-3-methylglutaryl-CoA
Step 1 of 1: hydroxymethylglutaryl-CoA lyase (EC 4.1.3.4). Genes: GRB80_10145 (A0A7X4VZP2)
  (3S)-3-hydroxy-3-methylglutaryl-CoA = acetoacetate + acetyl-CoA [RHEA:24404]
